(R,R)-butane-2,3-diol biosynthesis in Microbacterium aurantiacum

Class: Polyol metabolism. Proteins placed by automatic annotation (unreviewed entries).

Sub-pathway: (R,R)-butane-2,3-diol from pyruvate
Step 2 of 3: acetolactate decarboxylase (EC 4.1.1.5). Genes: XI38_04270 (A0A0M8MPL7)
  (2S)-2-acetolactate + H(+) = (R)-acetoin + CO2 [RHEA:21580]
